IMPORTMODELS (hanpo-GEM): Mitophagy - yeast
Organism: Rhodotorula toruloides
16 reactions and 1 gene.

1. PI 4-P 5-kinase (1-16:0, 2-16:1), nucleus, EC 2.7.1.68
   ATP + 1-phosphatidyl-1D-myo-inositol 4-phosphate (1-16:0, 2-16:1) → ADP + H+ + 1-phosphatidyl-1D-myo-inositol 4,5-bisphosphate (1-16:0, 2-16:1)  (nucleus)
   Genes: RHTO_00646
   Note: Included by getModelFromHomology

2. PI 4-P 5-kinase (1-16:1, 2-16:1), nucleus, EC 2.7.1.68
   ATP + 1-phosphatidyl-1D-myo-inositol 4-phosphate (1-16:1, 2-16:1) → ADP + H+ + 1-phosphatidyl-1D-myo-inositol 4,5-bisphosphate (1-16:1, 2-16:1)  (nucleus)
   Genes: RHTO_00646
   Note: Included by getModelFromHomology

3. PI 4-P 5-kinase (1-18:0, 2-16:1), nucleus, EC 2.7.1.68
   ATP + 1-phosphatidyl-1D-myo-inositol 4-phosphate (1-18:0, 2-16:1) → ADP + H+ + 1-phosphatidyl-1D-myo-inositol 4,5-bisphosphate (1-18:0, 2-16:1)  (nucleus)
   Genes: RHTO_00646
   Note: Included by getModelFromHomology

4. PI 4-P 5-kinase (1-18:1, 2-16:1), nucleus, EC 2.7.1.68
   ATP + 1-phosphatidyl-1D-myo-inositol 4-phosphate (1-18:1, 2-16:1) → ADP + H+ + 1-phosphatidyl-1D-myo-inositol 4,5-bisphosphate (1-18:1, 2-16:1)  (nucleus)
   Genes: RHTO_00646
   Note: Included by getModelFromHomology

5. PI 4-P 5-kinase (1-16:0, 2-18:1), nucleus, EC 2.7.1.68
   ATP + 1-phosphatidyl-1D-myo-inositol 4-phosphate (1-16:0, 2-18:1) → ADP + H+ + 1-phosphatidyl-1D-myo-inositol 4,5-bisphosphate (1-16:0, 2-18:1)  (nucleus)
   Genes: RHTO_00646
   Note: Included by getModelFromHomology

6. PI 4-P 5-kinase (1-16:1, 2-18:1), nucleus, EC 2.7.1.68
   ATP + 1-phosphatidyl-1D-myo-inositol 4-phosphate (1-16:1, 2-18:1) → ADP + H+ + 1-phosphatidyl-1D-myo-inositol 4,5-bisphosphate (1-16:1, 2-18:1)  (nucleus)
   Genes: RHTO_00646
   Note: Included by getModelFromHomology

7. PI 4-P 5-kinase (1-18:0, 2-18:1), nucleus, EC 2.7.1.68
   ATP + 1-phosphatidyl-1D-myo-inositol 4-phosphate (1-18:0, 2-18:1) → ADP + H+ + 1-phosphatidyl-1D-myo-inositol 4,5-bisphosphate (1-18:0, 2-18:1)  (nucleus)
   Genes: RHTO_00646
   Note: Included by getModelFromHomology

8. PI 4-P 5-kinase (1-18:1, 2-18:1), nucleus, EC 2.7.1.68
   ATP + 1-phosphatidyl-1D-myo-inositol 4-phosphate (1-18:1, 2-18:1) → ADP + H+ + 1-phosphatidyl-1D-myo-inositol 4,5-bisphosphate (1-18:1, 2-18:1)  (nucleus)
   Genes: RHTO_00646
   Note: Included by getModelFromHomology

9. PI 4-P 5-kinase (1-16:0, 2-16:1), cell envelope, EC 2.7.1.68
   ATP + 1-phosphatidyl-1D-myo-inositol 4-phosphate (1-16:0, 2-16:1) → H+ + ADP + 1-phosphatidyl-1D-myo-inositol 4,5-bisphosphate (1-16:0, 2-16:1)  (cell envelope)
   Genes: RHTO_00646
   Note: Included by getModelFromHomology

10. PI 4-P 5-kinase (1-16:1, 2-16:1), cell envelope, EC 2.7.1.68
   ATP + 1-phosphatidyl-1D-myo-inositol 4-phosphate (1-16:1, 2-16:1) → H+ + ADP + 1-phosphatidyl-1D-myo-inositol 4,5-bisphosphate (1-16:1, 2-16:1)  (cell envelope)
   Genes: RHTO_00646
   Note: Included by getModelFromHomology

11. PI 4-P 5-kinase (1-18:0, 2-16:1), cell envelope, EC 2.7.1.68
   ATP + 1-phosphatidyl-1D-myo-inositol 4-phosphate (1-18:0, 2-16:1) → H+ + ADP + 1-phosphatidyl-1D-myo-inositol 4,5-bisphosphate (1-18:0, 2-16:1)  (cell envelope)
   Genes: RHTO_00646
   Note: Included by getModelFromHomology

12. PI 4-P 5-kinase (1-18:1, 2-16:1), cell envelope, EC 2.7.1.68
   ATP + 1-phosphatidyl-1D-myo-inositol 4-phosphate (1-18:1, 2-16:1) → H+ + ADP + 1-phosphatidyl-1D-myo-inositol 4,5-bisphosphate (1-18:1, 2-16:1)  (cell envelope)
   Genes: RHTO_00646
   Note: Included by getModelFromHomology

13. PI 4-P 5-kinase (1-16:0, 2-18:1), cell envelope, EC 2.7.1.68
   ATP + 1-phosphatidyl-1D-myo-inositol 4-phosphate (1-16:0, 2-18:1) → H+ + ADP + 1-phosphatidyl-1D-myo-inositol 4,5-bisphosphate (1-16:0, 2-18:1)  (cell envelope)
   Genes: RHTO_00646
   Note: Included by getModelFromHomology

14. PI 4-P 5-kinase (1-16:1, 2-18:1), cell envelope, EC 2.7.1.68
   ATP + 1-phosphatidyl-1D-myo-inositol 4-phosphate (1-16:1, 2-18:1) → H+ + ADP + 1-phosphatidyl-1D-myo-inositol 4,5-bisphosphate (1-16:1, 2-18:1)  (cell envelope)
   Genes: RHTO_00646
   Note: Included by getModelFromHomology

15. PI 4-P 5-kinase (1-18:0, 2-18:1), cell envelope, EC 2.7.1.68
   ATP + 1-phosphatidyl-1D-myo-inositol 4-phosphate (1-18:0, 2-18:1) → H+ + ADP + 1-phosphatidyl-1D-myo-inositol 4,5-bisphosphate (1-18:0, 2-18:1)  (cell envelope)
   Genes: RHTO_00646
   Note: Included by getModelFromHomology

16. PI 4-P 5-kinase (1-18:1, 2-18:1), cell envelope, EC 2.7.1.68
   ATP + 1-phosphatidyl-1D-myo-inositol 4-phosphate (1-18:1, 2-18:1) → H+ + ADP + 1-phosphatidyl-1D-myo-inositol 4,5-bisphosphate (1-18:1, 2-18:1)  (cell envelope)
   Genes: RHTO_00646
   Note: Included by getModelFromHomology